Polypeptide chain elongation in Litorivicinus lipolyticus

Class: Protein biosynthesis. Proteins placed by automatic annotation (unreviewed entries).

Other members. Genes: efp (GH975_01755, A0A5Q2QEA9)
